Galactose metabolism in Moorena producens 3L

Class: Carbohydrate metabolism. Proteins placed by automatic annotation (unreviewed entries).

Member: UDP-glucose 4-epimerase (EC 5.1.3.2). Genes: LYNGBM3L_62030 (F4Y0L7)
  UDP-alpha-D-glucose = UDP-alpha-D-galactose [RHEA:22168]
